UMP biosynthesis via salvage pathway in Bacillus solimangrovi

Class: Pyrimidine metabolism. Proteins placed by automatic annotation (unreviewed entries).

Sub-pathway: UMP from uracil
Step 1 of 1: uracil phosphoribosyltransferase (EC 2.4.2.9). Genes: upp (BFG57_12335, A0A1E5LGV0)
  UMP + diphosphate = 5-phospho-alpha-D-ribose 1-diphosphate + uracil [RHEA:13017]

Sub-pathway: UMP from uridine
Step 1 of 1: uridine/cytidine kinase (EC 2.7.1.48). Genes: udk (BFG57_05255, A0A1E5LBR9)
  uridine + ATP = UMP + ADP + H(+) [RHEA:16825]
  cytidine + ATP = CMP + ADP + H(+) [RHEA:24674]
